RNA processing > pre-mRNA splicing > U2-type-intron-specific major spliceosome > U4/U6 U5 small nuclear ribonucleoprotein particle (snRNP) > protein factor (SNU23)
Tripterygium wilfordii, MapMan bin assignment (PLAZA 5.0)

Identifier: 16.2.1.5.2
Parent bin: RNA processing > pre-mRNA splicing > U2-type-intron-specific major spliceosome > U4/U6 U5 small nuclear ribonucleoprotein particle (snRNP)

Genes assigned to this bin (2):
- TWI36G1229
- TWI56G1463
